Pathway: Arginine and proline metabolism - Vibrio nigripulchritudo
KEGG pathway vni00330
Organism: Vibrio nigripulchritudo (Prokaryotes > Bacteria > other Gammaproteobacteria > Vibrio)
Genes are placed on KEGG's reference pathway by orthology. The organism may not use every step.
Class: Metabolism > Amino acid metabolism

## Proline biosynthesis, glutamate => proline (module M00015, complete in this genome)
Step 1: L-Glutamate => L-Glutamyl 5-phosphate. ATP + L-Glutamate <=> ADP + L-Glutamyl 5-phosphate (R00239, EC 2.7.2.11). Catalysed by glutamate 5-kinase: proB (VIBNI_A0650).
Step 2: L-Glutamyl 5-phosphate => L-Glutamate 5-semialdehyde. L-Glutamate 5-semialdehyde + Orthophosphate + NADP+ <=> L-Glutamyl 5-phosphate + NADPH + H+ (R03313, EC 1.2.1.41). Catalysed by glutamate-5-semialdehyde dehydrogenase: proA (VIBNI_A0651).
Step 3: L-Glutamate 5-semialdehyde <=> (S)-1-Pyrroline-5-carboxylate. L-Glutamate 5-semialdehyde <=> (S)-1-Pyrroline-5-carboxylate + H2O (R03314). Non-enzymatic.
Step 4: (S)-1-Pyrroline-5-carboxylate <=> L-Proline. L-Proline + NADP+ <=> (S)-1-Pyrroline-5-carboxylate + NADPH + H+ (R01251, EC 1.5.1.2). Catalysed by pyrroline-5-carboxylate reductase: proC (VIBNI_A0054).

## GABA biosynthesis, eukaryotes, putrescine => GABA (module M00135, complete in this genome)
Step 1: Putrescine => N-Acetylputrescine. Reaction R01156. No gene is listed for this step.
Step 2: N-Acetylputrescine => N4-Acetylaminobutanal. N-Acetylputrescine + H2O + Oxygen <=> N4-Acetylaminobutanal + Ammonia + Hydrogen peroxide (R04025, EC 1.4.3.4). Catalysed by monoamine oxidase: VIBNI_B0090.
Step 3: N4-Acetylaminobutanal => 4-Acetamidobutanoate. N4-Acetylaminobutanal + NAD+ + H2O <=> 4-Acetamidobutanoate + NADH + H+ (R05050, EC 1.2.1.3). Catalysed by aldehyde dehydrogenase (NAD+): VIBNI_A0852, VIBNI_A0960, cddD (VIBNI_A1233).
Step 4: 4-Acetamidobutanoate => 4-Aminobutanoate. Reaction R01987. No gene is listed for this step.

## Proline degradation, proline => glutamate (module M00970, complete in this genome)
Step 1: L-Proline => (S)-1-Pyrroline-5-carboxylate. L-Proline + Quinone <=> (S)-1-Pyrroline-5-carboxylate + Hydroquinone (R01253, EC 1.5.5.2). Catalysed by RHH-type transcriptional regulator, proline utilization regulon repressor / proline dehydrogenase / delta 1-pyrroline-5-carboxylate dehydrogenase: putA (VIBNI_B0039).
Step 2: (S)-1-Pyrroline-5-carboxylate <=> L-Glutamate 5-semialdehyde. L-Glutamate 5-semialdehyde <=> (S)-1-Pyrroline-5-carboxylate + H2O (R03314). Non-enzymatic.
Step 3: L-Glutamate 5-semialdehyde => L-Glutamate. L-Glutamate 5-semialdehyde + NADP+ + H2O <=> L-Glutamate + NADPH + H+ (R13148, EC 1.2.1.88). Catalysed by RHH-type transcriptional regulator, proline utilization regulon repressor / proline dehydrogenase / delta 1-pyrroline-5-carboxylate dehydrogenase: putA.

## Arginine succinyltransferase pathway, arginine => glutamate (module M00879, partly present)
Step 1: L-Arginine => N2-Succinyl-L-arginine. Succinyl-CoA + L-Arginine <=> CoA + N2-Succinyl-L-arginine (R00832, EC 2.3.1.109). Catalysed by arginine N-succinyltransferase: astA (VIBNI_A3555).
Step 2: N2-Succinyl-L-arginine => N2-Succinyl-L-ornithine. Reaction R04189. No gene is listed for this step.
Step 3: N2-Succinyl-L-ornithine => N-Succinyl-L-glutamate 5-semialdehyde. Reaction R04217. No gene is listed for this step.
Step 4: N-Succinyl-L-glutamate 5-semialdehyde => N-Succinyl-L-glutamate. N-Succinyl-L-glutamate 5-semialdehyde + NAD+ + H2O <=> N-Succinyl-L-glutamate + NADH + H+ (R05049, EC 1.2.1.71). Catalysed by succinylglutamic semialdehyde dehydrogenase: astD (VIBNI_A3554).
Step 5: N-Succinyl-L-glutamate => L-Glutamate. N-Succinyl-L-glutamate + H2O <=> L-Glutamate + Succinate (R00411, EC 3.5.1.96). Catalysed by succinylglutamate desuccinylase: VIBNI_A1512.

## Further reactions
gamma-L-Glutamylputrescine => gamma-Glutamyl-gamma-aminobutyraldehyde. gamma-L-Glutamylputrescine + H2O + Oxygen <=> gamma-Glutamyl-gamma-aminobutyraldehyde + Ammonia + Hydrogen peroxide (R07415, EC 1.4.3.-). Catalysed by gamma-glutamylputrescine oxidase: VIBNI_B1978.
(S)-1-Pyrroline-5-carboxylate <=> L-Proline. L-Proline + NAD+ <=> (S)-1-Pyrroline-5-carboxylate + NADH + H+ (R01248, EC 1.5.1.2). Catalysed by pyrroline-5-carboxylate reductase: proC.
4-Aminobutyraldehyde => 4-Aminobutanoate. 4-Aminobutyraldehyde + NADP+ + H2O <=> 4-Aminobutanoate + NADPH + H+ (R01986, EC 1.2.1.3). Catalysed by aldehyde dehydrogenase (NAD+): VIBNI_A0852, VIBNI_A0960, cddD.
4-Aminobutyraldehyde => 4-Aminobutanoate. 4-Aminobutyraldehyde + NAD+ + H2O <=> 4-Aminobutanoate + NADH + H+ (R02549, EC 1.2.1.3). Catalysed by aldehyde dehydrogenase (NAD+): VIBNI_A0852, VIBNI_A0960, cddD.
Putrescine => N-Acetylputrescine. Acetyl-CoA + Putrescine <=> CoA + N-Acetylputrescine (R01154, EC 2.3.1.57). Catalysed by diamine N-acetyltransferase: VIBNI_A1868, VIBNI_B1873.
L-Aspartate 4-semialdehyde + Putrescine => Carboxyspermidine. Putrescine + L-Aspartate 4-semialdehyde + NADPH + H+ <=> Carboxyspermidine + H2O + NADP+ (R09079, EC 1.5.1.43). Catalysed by carboxynorspermidine synthase: VIBNI_A2071.
Carboxyspermidine => Spermidine. Carboxyspermidine <=> Spermidine + CO2 (R09081, EC 4.1.1.96). Catalysed by carboxynorspermidine decarboxylase: VIBNI_A2070.
L-Glutamate 5-semialdehyde => L-Glutamate. L-Glutamate 5-semialdehyde + NAD+ + H2O <=> L-Glutamate + NADH + H+ (R00245, EC 1.2.1.88). Catalysed by RHH-type transcriptional regulator, proline utilization regulon repressor / proline dehydrogenase / delta 1-pyrroline-5-carboxylate dehydrogenase: putA.
(S)-1-Pyrroline-5-carboxylate => L-Glutamate. (S)-1-Pyrroline-5-carboxylate + NAD+ + 2 H2O <=> L-Glutamate + NADH + H+ (R00707, EC 1.2.1.88). Catalysed by RHH-type transcriptional regulator, proline utilization regulon repressor / proline dehydrogenase / delta 1-pyrroline-5-carboxylate dehydrogenase: putA.
L-1-Pyrroline-3-hydroxy-5-carboxylate => Hydroxyproline. Hydroxyproline + NAD+ <=> L-1-Pyrroline-3-hydroxy-5-carboxylate + NADH + H+ (R03291, EC 1.5.1.2). Catalysed by pyrroline-5-carboxylate reductase: proC.
L-1-Pyrroline-3-hydroxy-5-carboxylate => Hydroxyproline. Hydroxyproline + NADP+ <=> L-1-Pyrroline-3-hydroxy-5-carboxylate + NADPH + H+ (R03293, EC 1.5.1.2). Catalysed by pyrroline-5-carboxylate reductase: proC.
L-4-Hydroxyglutamate semialdehyde => L-erythro-4-Hydroxyglutamate. L-erythro-4-Hydroxyglutamate + NADH + H+ <=> L-4-Hydroxyglutamate semialdehyde + NAD+ + H2O (R05051, EC 1.2.1.88). Catalysed by RHH-type transcriptional regulator, proline utilization regulon repressor / proline dehydrogenase / delta 1-pyrroline-5-carboxylate dehydrogenase: putA.
L-erythro-4-Hydroxyglutamate => (4R)-4-Hydroxy-2-oxoglutarate. L-erythro-4-Hydroxyglutamate + 2-Oxoglutarate <=> (4R)-4-Hydroxy-2-oxoglutarate + L-Glutamate (R05052, EC 2.6.1.1). Catalysed by aspartate aminotransferase: tyrB (VIBNI_B1168).
L-1-Pyrroline-3-hydroxy-5-carboxylate => L-erythro-4-Hydroxyglutamate. L-1-Pyrroline-3-hydroxy-5-carboxylate + NAD+ + 2 H2O <=> L-erythro-4-Hydroxyglutamate + NADH + H+ (R04444, EC 1.2.1.88). Catalysed by RHH-type transcriptional regulator, proline utilization regulon repressor / proline dehydrogenase / delta 1-pyrroline-5-carboxylate dehydrogenase: putA.
L-1-Pyrroline-3-hydroxy-5-carboxylate => L-erythro-4-Hydroxyglutamate. L-1-Pyrroline-3-hydroxy-5-carboxylate + NADP+ + 2 H2O <=> L-erythro-4-Hydroxyglutamate + NADPH + H+ (R04445, EC 1.2.1.88). Catalysed by RHH-type transcriptional regulator, proline utilization regulon repressor / proline dehydrogenase / delta 1-pyrroline-5-carboxylate dehydrogenase: putA.
1,3-Diaminopropane + L-Aspartate 4-semialdehyde => Carboxynorspermidine. 1,3-Diaminopropane + L-Aspartate 4-semialdehyde + NADPH + H+ <=> Carboxynorspermidine + H2O + NADP+ (R09080, EC 1.5.1.43). Catalysed by carboxynorspermidine synthase: VIBNI_A2071.
Carboxynorspermidine => Norspermidine. Carboxynorspermidine <=> Norspermidine + CO2 (R09082, EC 4.1.1.96). Catalysed by carboxynorspermidine decarboxylase: VIBNI_A2070.

## Modules complete in this genome
GABA biosynthesis, eukaryotes, putrescine => GABA (M00135)
Proline biosynthesis, glutamate => proline (M00015)
Proline degradation, proline => glutamate (M00970)
